Glutathione metabolism in Idiomarina fontislapidosi

Class: Sulfur metabolism. Proteins placed by automatic annotation (unreviewed entries).

Member: gamma-glutamyltransferase (EC 2.3.2.2); glutathione gamma-glutamate hydrolase (EC 3.4.19.13). Genes: ggt (CWE25_02190, A0A432YBV9)
  an N-terminal (5-L-glutamyl)-[peptide] + an alpha-amino acid = 5-L-glutamyl amino acid + an N-terminal L-alpha-aminoacyl-[peptide] [RHEA:23904]
  glutathione + H2O = L-cysteinylglycine + L-glutamate [RHEA:28807]
  an S-substituted glutathione + H2O = an S-substituted L-cysteinylglycine + L-glutamate [RHEA:59468]
